AGORA2 Micrococcus luteus RIT305: Glycerophospholipid metabolism
Organism: Micrococcus luteus RIT305
84 reactions and 17 genes.
Reactions are grouped by the subsystem they have in other AGORA2 strains.

reaction | equation | compartment | EC | gene rule | PMID
1-tetradecanoyl-sn-glycerol 3-phosphate O-acyltransferase (n-C12:0) | 1-acyl-sn-glycerol 3-phosphate(2-) + Dodecanoyl-ACP (n-C12:0ACP) → acyl carrier protein + 1,2-didodecanoyl-sn-glycerol 3-phosphate | cytoplasm | 2.3.1.51 | Micrococcus_luteus_RIT305__.RAST.CDS.654 or Micrococcus_luteus_RIT305__.RAST.CDS.1054 or Micrococcus_luteus_RIT305__.RAST.CDS.2142 | -
2-methylbutanoyl-CoA[acyl-carrier-protein] transferase | 2-methylbutanoyl-CoA(4-) + acyl carrier protein ⇌ 2-methylbutanoyl-ACP,2-methylbutyryl-ACP + CoA | cytoplasm | 2.3.1.180 | Micrococcus_luteus_RIT305__.RAST.CDS.275 | -
14-methyl-hexa-decanoyl-ACP[acyl-carrier-protein] transferase | 14-methyl-hexa-decanoyl-ACP + CoA ⇌ acyl carrier protein + fa12coa,Anteiso-C17:0 CoA Anteisoheptadecanoyl-CoA | cytoplasm | 2.3.1.180 | Micrococcus_luteus_RIT305__.RAST.CDS.275 | -
12-methyl-tetra-decanoyl-ACP[acyl-carrier-protein] transferase | 12-methyl-tetra-decanoyl-ACP + CoA ⇌ acyl carrier protein + fa4coa,Anteiso-C15:0 CoA Anteisopentadecanoyl-CoA | cytoplasm | 2.3.1.180 | Micrococcus_luteus_RIT305__.RAST.CDS.275 | -
2-methylpropionyl-CoA[acyl-carrier-protein] transferase | acyl carrier protein + isobutyryl-CoA(4-) ⇌ 2-methylpropionyl-ACP,isobutyryl-ACP + CoA | cytoplasm | 2.3.1.180 | Micrococcus_luteus_RIT305__.RAST.CDS.275 | -
14-methyl-pentadecanoyl-ACP[acyl-carrier-protein] transferase | 14-methyl-pentadecanoyl-ACP + CoA ⇌ acyl carrier protein + fa6coa,Iso-C16:0 CoA Isohexadecanoyl-CoA | cytoplasm | 2.3.1.180 | Micrococcus_luteus_RIT305__.RAST.CDS.275 | -
15-methyl-hexa-decanoyl-ACP[acyl-carrier-protein] transferase | 15-methyl-hexa-decanoyl-ACP + CoA ⇌ acyl carrier protein + fa11coa, Iso-C17:0 CoA Isoheptadecanoyl-CoA | cytoplasm | 2.3.1.180 | Micrococcus_luteus_RIT305__.RAST.CDS.275 | -
13-methyl-tetra-decanoyl-ACP[acyl-carrier-protein] transferase | 13-methyl-tetra-decanoyl-ACP + CoA ⇌ acyl carrier protein + fa3coa,Iso-C15:0 CoA Isopentadecanoyl-CoA | cytoplasm | 2.3.1.180 | Micrococcus_luteus_RIT305__.RAST.CDS.275 | -
12-methyl-tridecanoyl-ACP[acyl-carrier-protein] transferase | 12-methyl-tridecanoyl-ACP + CoA ⇌ acyl carrier protein + fa1coa,Iso-C14:0 CoA Isotetradecanoyl-CoA | cytoplasm | 2.3.1.180 | Micrococcus_luteus_RIT305__.RAST.CDS.275 | -
3-methylbutanoyl-CoA[acyl-carrier-protein] transferase | acyl carrier protein + Isovaleryl-CoA ⇌ 3-methylbutanoyl-ACP,isovaleryl-ACP + CoA | cytoplasm | 2.3.1.180 | Micrococcus_luteus_RIT305__.RAST.CDS.275 | -
hexadecanoyl-ACP[acyl-carrier-protein] transferase | CoA + Palmitoyl-ACP (n-C16:0ACP) ⇌ acyl carrier protein + Palmitoyl-CoA (n-C16:0CoA) | cytoplasm | 2.3.1.180 | Micrococcus_luteus_RIT305__.RAST.CDS.275 | -
stearyl-ACP[acyl-carrier-protein] transferase | CoA + Octadecanoyl-ACP (n-C18:0ACP) ⇌ acyl carrier protein + Stearoyl-CoA (n-C18:0CoA) | cytoplasm | 2.3.1.180 | Micrococcus_luteus_RIT305__.RAST.CDS.275 | -
tetradecanoyl-ACP[acyl-carrier-protein] transferase | CoA + Myristoyl-ACP (n-C14:0ACP) ⇌ acyl carrier protein + Tetradecanoyl-CoA (n-C14:0CoA) | cytoplasm | 2.3.1.180 | Micrococcus_luteus_RIT305__.RAST.CDS.275 | -
myristoyl-1-acylglycerol-3-phosphate O-acyltransferase | 1-tetradecanoyl-sn-glycerol 3-phosphate + Tetradecanoyl-CoA (n-C14:0CoA) → CoA + 1,2-ditetradecanoyl-sn-glycerol 3-phosphate | cytoplasm | 2.3.1.51 | Micrococcus_luteus_RIT305__.RAST.CDS.1054 or Micrococcus_luteus_RIT305__.RAST.CDS.654 or Micrococcus_luteus_RIT305__.RAST.CDS.2142 | -
CDP-diacylglycerol synthetase (n-C14:0) | CTP + H+ + 1,2-ditetradecanoyl-sn-glycerol 3-phosphate → CDP-1,2-ditetradecanoylglycerol + Diphosphate | cytoplasm | 2.7.7.41 | Micrococcus_luteus_RIT305__.RAST.CDS.957 | -
Phosphatidylglycerol synthase (n-C14:0) | CDP-1,2-ditetradecanoylglycerol + Glycerol 3-phosphate → CMP + H+ + Phosphatidylglycerophosphate (ditetradecanoyl, n-C14:0) | cytoplasm | 2.7.8.5 | Micrococcus_luteus_RIT305__.RAST.CDS.949 or Micrococcus_luteus_RIT305__.RAST.CDS.1915 or Micrococcus_luteus_RIT305__.RAST.CDS.1703 | -
stearoyl-1-acylglycerol-3-phosphate O-acyltransferase | 1-octadecanoyl-sn-glycerol 3-phosphate + Stearoyl-CoA (n-C18:0CoA) → CoA + 1,2-dioctadecanoyl-sn-glycerol 3-phosphate | cytoplasm | 2.3.1.51 | Micrococcus_luteus_RIT305__.RAST.CDS.654 or Micrococcus_luteus_RIT305__.RAST.CDS.1054 or Micrococcus_luteus_RIT305__.RAST.CDS.2142 | -
CDP-diacylglycerol synthetase (n-C18:0) | CTP + H+ + 1,2-dioctadecanoyl-sn-glycerol 3-phosphate → CDP-1,2-dioctadecanoylglycerol + Diphosphate | cytoplasm | 2.7.7.41 | Micrococcus_luteus_RIT305__.RAST.CDS.957 | -
Phosphatidylglycerol synthase (n-C18:0) | CDP-1,2-dioctadecanoylglycerol + Glycerol 3-phosphate → CMP + H+ + Phosphatidylglycerophosphate (dioctadecanoyl, n-C18:0) | cytoplasm | 2.7.8.5 | Micrococcus_luteus_RIT305__.RAST.CDS.949 or Micrococcus_luteus_RIT305__.RAST.CDS.1703 or Micrococcus_luteus_RIT305__.RAST.CDS.1915 | -
phosphatidylglycerol phosphate phosphatase (n-C18:0) | H2O + Phosphatidylglycerophosphate (dioctadecanoyl, n-C18:0) → Phosphatidylglycerol (dioctadecanoyl, n-C18:0) + phosphate | cytoplasm | 3.1.3.27 | - | -
stearoyl-cardiolipin synthase | 2 Phosphatidylglycerol (dioctadecanoyl, n-C18:0) ⇌ cardiolipin (tetraoctadecanoyl, n-C18:0) + Glycerol | cytoplasm | 2.7.8.- | Micrococcus_luteus_RIT305__.RAST.CDS.2125 | -
myristoyl-cardiolipin synthase | 2 Phosphatidylglycerol (ditetradecanoyl, n-C14:0) ⇌ cardiolipin (tetratetradecanoyl, n-C14:0) + Glycerol | cytoplasm | 2.7.8.- | Micrococcus_luteus_RIT305__.RAST.CDS.2125 | -
palmitoyl-cardiolipin synthase | 2 Phosphatidylglycerol (dihexadecanoyl, n-C16:0) ⇌ cardiolipin (tetrahexadecanoyl, n-C16:0) + Glycerol | cytoplasm | 2.7.8.- | Micrococcus_luteus_RIT305__.RAST.CDS.2125 | -
anteisopentadecanoyl-cardiolipin synthase | 2 Phosphatidylglycerol (12-methyl-tetradecanoyl, anteiso-C15) ⇌ cardiolipin (12-methyl-tetradecanoyl, anteiso-C15) + Glycerol | cytoplasm | 2.7.8.- | Micrococcus_luteus_RIT305__.RAST.CDS.2125 | -
anteisoheptadecanoyl-cardiolipin synthase | 2 Phosphatidylglycerol (14-methyl-hexadecanoyl, anteiso-C17) ⇌ cardiolipin (14-methyl-hexadecanoyl, anteiso-C17) + Glycerol | cytoplasm | 2.7.8.- | Micrococcus_luteus_RIT305__.RAST.CDS.2125 | -
isotetradecanoyl-cardiolipin synthase | 2 Phosphatidylglycerol (12-methyltridecanoyl, iso-C14) ⇌ cardiolipin (12-methyl-tridecanoyl, iso-C14) + Glycerol | cytoplasm | 2.7.8.- | Micrococcus_luteus_RIT305__.RAST.CDS.2125 | -
isopentadecanoyl-cardiolipin synthase | 2 Phosphatidylglycerol (13-methyltetradecanoyl, iso-C15) ⇌ cardiolipin (13-methyl-tetradecanoyl, iso-C15) + Glycerol | cytoplasm | 2.7.8.- | Micrococcus_luteus_RIT305__.RAST.CDS.2125 | -
isohexadecanoyl-cardiolipin synthase | 2 Phosphatidylglycerol (14-methylpentadecanoyl, iso-C16) ⇌ cardiolipin (14-methyl-pentadecanoyl, iso-C16) + Glycerol | cytoplasm | 2.7.8.- | Micrococcus_luteus_RIT305__.RAST.CDS.2125 | -
isoheptadecanoyl-cardiolipin synthase | 2 Phosphatidylglycerol (15-methyl-hexadecanoyl, iso-C17) ⇌ cardiolipin (15-methyl-hexadecanoyl, iso-C17) + Glycerol | cytoplasm | 2.7.8.- | Micrococcus_luteus_RIT305__.RAST.CDS.2125 | -
Glycerol Kinase | ATP + Glycerol → ADP + Glycerol 3-phosphate + H+ | cytoplasm | 2.7.1.30 | Micrococcus_luteus_RIT305__.RAST.CDS.2096 | -
glycerol-3-phosphate acyltransferase (C18:0) | Glycerol 3-phosphate + Octadecanoyl-ACP (n-C18:0ACP) → 1-octadecanoyl-sn-glycerol 3-phosphate + acyl carrier protein | cytoplasm | 2.3.1.15 | - | -
1-octadecanoyl-sn-glycerol 3-phosphate O-acyltransferase (n-C18:0) | 1-octadecanoyl-sn-glycerol 3-phosphate + Octadecanoyl-ACP (n-C18:0ACP) → acyl carrier protein + 1,2-dioctadecanoyl-sn-glycerol 3-phosphate | cytoplasm | 2.3.1.51 | Micrococcus_luteus_RIT305__.RAST.CDS.1054 or Micrococcus_luteus_RIT305__.RAST.CDS.654 or Micrococcus_luteus_RIT305__.RAST.CDS.2142 | -
Lysophospholipase L1 (2-acylglycerophosphotidate, n-C18:0) | 1-octadecanoyl-sn-glycerol 3-phosphate + H2O → Glycerol 3-phosphate + H+ + octadecanoate (n-C18:0) | cytoplasm | 3.1.1.5 | - | -
anteisoheptadecanoyl-glycerol-3-phosphate O-acyltransferase | fa12coa,Anteiso-C17:0 CoA Anteisoheptadecanoyl-CoA + Glycerol 3-phosphate → 1-anteisoheptadecanoyl-sn-glycerol 3-phosphate (14-methyl-hexadecanoyl, anteiso-C17) + CoA | cytoplasm | 2.3.1.15 | - | -
anteisoheptadecanoyl-1-acylglycerol-3-phosphate O-acyltransferase | 1-anteisoheptadecanoyl-sn-glycerol 3-phosphate (14-methyl-hexadecanoyl, anteiso-C17) + fa12coa,Anteiso-C17:0 CoA Anteisoheptadecanoyl-CoA → CoA + 1,2-dianteisoheptadecanoyl-sn-glycerol 3-phosphate (14-methyl-hexadecanoyl, anteiso-C17) | cytoplasm | 2.3.1.51 | Micrococcus_luteus_RIT305__.RAST.CDS.1054 or Micrococcus_luteus_RIT305__.RAST.CDS.654 or Micrococcus_luteus_RIT305__.RAST.CDS.2142 | -
anteisoheptadecanoyl-phosphatidate cytidylyltransferase | CTP + H+ + 1,2-dianteisoheptadecanoyl-sn-glycerol 3-phosphate (14-methyl-hexadecanoyl, anteiso-C17) → CDP-1,2-dianteisoheptadecanoylglycerol (14-methyl-hexadecanoyl, anteiso-C17) + Diphosphate | cytoplasm | 2.7.7.41 | Micrococcus_luteus_RIT305__.RAST.CDS.957 | -
anteisoheptadecanoyl-CDPdiacylglycerolsn-glycerol-3-phosphate 3-phosphatidyltransferase | CDP-1,2-dianteisoheptadecanoylglycerol (14-methyl-hexadecanoyl, anteiso-C17) + Glycerol 3-phosphate → CMP + H+ + Phosphatidylglycerophosphate (14-methyl-hexadecanoyl, anteiso-C17) | cytoplasm | 2.7.8.5 | Micrococcus_luteus_RIT305__.RAST.CDS.949 or Micrococcus_luteus_RIT305__.RAST.CDS.1915 or Micrococcus_luteus_RIT305__.RAST.CDS.1703 | -
anteisoheptadecanoyl-Phosphatidylglycerophosphate phosphohydrolase | H2O + Phosphatidylglycerophosphate (14-methyl-hexadecanoyl, anteiso-C17) → Phosphatidylglycerol (14-methyl-hexadecanoyl, anteiso-C17) + phosphate | cytoplasm | 3.1.3.27 | - | -
anteisoheptadecanoyl-CDPdiacylglycerol-serine O-phosphatidyltransferase | CDP-1,2-dianteisoheptadecanoylglycerol (14-methyl-hexadecanoyl, anteiso-C17) + L-serine → CMP + H+ + Phosphatidylserine (14-methyl-hexadecanoyl, anteiso-C17) | cytoplasm | 2.7.8.8 | - | -
anteisoheptadecanoyl-phosphatidylserine decarboxylase | H+ + Phosphatidylserine (14-methyl-hexadecanoyl, anteiso-C17) → CO2 + Phosphatidylethanolamine (14-methyl-hexadecanoyl, anteiso-C17) | cytoplasm | 4.1.1.65 | - | -
isoheptadecanoyl-glycerol-3-phosphate O-acyltransferase | Glycerol 3-phosphate + fa11coa, Iso-C17:0 CoA Isoheptadecanoyl-CoA → 1-isoheptadecanoyl-sn-glycerol 3-phosphate (15-methyl-hexadecanoyl, iso-C17) + CoA | cytoplasm | 2.3.1.15 | - | -
isoheptadecanoyl-1-acylglycerol-3-phosphate O-acyltransferase | 1-isoheptadecanoyl-sn-glycerol 3-phosphate (15-methyl-hexadecanoyl, iso-C17) + fa11coa, Iso-C17:0 CoA Isoheptadecanoyl-CoA → CoA + 1,2-diisoheptadecanoyl-sn-glycerol 3-phosphate (15-methyl-hexadecanoyl, iso-C17) | cytoplasm | 2.3.1.51 | Micrococcus_luteus_RIT305__.RAST.CDS.654 or Micrococcus_luteus_RIT305__.RAST.CDS.1054 or Micrococcus_luteus_RIT305__.RAST.CDS.2142 | -
isoheptadecanoyl-phosphatidate cytidylyltransferase | CTP + H+ + 1,2-diisoheptadecanoyl-sn-glycerol 3-phosphate (15-methyl-hexadecanoyl, iso-C17) → CDP-1,2-diisoheptadecanoylglycerol (15-methyl-hexadecanoyl, iso-C17) + Diphosphate | cytoplasm | 2.7.7.41 | Micrococcus_luteus_RIT305__.RAST.CDS.957 | -
isoheptadecanoyl-CDPdiacylglycerolsn-glycerol-3-phosphate 3-phosphatidyltransferase | CDP-1,2-diisoheptadecanoylglycerol (15-methyl-hexadecanoyl, iso-C17) + Glycerol 3-phosphate → CMP + H+ + Phosphatidylglycerophosphate (15-methyl-hexadecanoyl, iso-C17) | cytoplasm | 2.7.8.5 | Micrococcus_luteus_RIT305__.RAST.CDS.949 or Micrococcus_luteus_RIT305__.RAST.CDS.1703 or Micrococcus_luteus_RIT305__.RAST.CDS.1915 | -
isoheptadecanoyl-Phosphatidylglycerophosphate phosphohydrolase | H2O + Phosphatidylglycerophosphate (15-methyl-hexadecanoyl, iso-C17) → Phosphatidylglycerol (15-methyl-hexadecanoyl, iso-C17) + phosphate | cytoplasm | 3.1.3.27 | - | -
isoheptadecanoyl-CDPdiacylglycerol-serine O-phosphatidyltransferase | CDP-1,2-diisoheptadecanoylglycerol (15-methyl-hexadecanoyl, iso-C17) + L-serine → CMP + H+ + Phosphatidylserine (15-methyl-hexadecanoyl, iso-C17) | cytoplasm | 2.7.8.8 | - | -
isoheptadecanoyl-phosphatidylserine decarboxylase | H+ + Phosphatidylserine (15-methyl-hexadecanoyl, iso-C17) → CO2 + Phosphatidylethanolamine (15-methyl-hexadecanoyl, iso-C17) | cytoplasm | 4.1.1.65 | - | -
glycerol-3-phosphate cytidylyltransferase | CTP + Glycerol 3-phosphate + H+ → CDPglycerol + Diphosphate | cytoplasm | 2.7.7.39 | - | -
Glycerol-3-Phosphate Dehydrogenase (NAD) | Glycerol 3-phosphate + NAD+ ⇌ Dihydroxyacetone phosphate + H+ + NADH | cytoplasm | 1.1.1.94 | Micrococcus_luteus_RIT305__.RAST.CDS.653 | -
Alkaline Phosphatase | Dihydroxyacetone phosphate + H2O → glycerone + phosphate | cytoplasm | 3.1.3.1 | Micrococcus_luteus_RIT305__.RAST.CDS.141 | -
glycerol-3-phosphate dehydrogenase (NADP) | Glycerol 3-phosphate + NADP+ → Dihydroxyacetone phosphate + H+ + NADPH | cytoplasm | 1.1.1.94 | Micrococcus_luteus_RIT305__.RAST.CDS.653 | -
Phosphatidylglycerol synthase (n-C12:0) | CDP-1,2-didodecanoylglycerol + Glycerol 3-phosphate → CMP + H+ + Phosphatidylglycerophosphate (didodecanoyl, n-C12:0) | cytoplasm | 2.7.8.5 | Micrococcus_luteus_RIT305__.RAST.CDS.949 or Micrococcus_luteus_RIT305__.RAST.CDS.1915 or Micrococcus_luteus_RIT305__.RAST.CDS.1703 | -
Phosphatidylglycerol synthase (n-C14:1) | CDP-1,2-ditetradec-7-enoylglycerol + Glycerol 3-phosphate → CMP + H+ + Phosphatidylglycerophosphate (ditetradec-7-enoyl, n-C14:1) | cytoplasm | 2.7.8.5 | Micrococcus_luteus_RIT305__.RAST.CDS.949 or Micrococcus_luteus_RIT305__.RAST.CDS.1703 or Micrococcus_luteus_RIT305__.RAST.CDS.1915 | -
Phosphatidylglycerol synthase (n-C16:0) | CDP-1,2-dihexadecanoylglycerol + Glycerol 3-phosphate → CMP + H+ + Phosphatidylglycerophosphate (dihexadecanoyl, n-C16:0) | cytoplasm | 2.7.8.5 | Micrococcus_luteus_RIT305__.RAST.CDS.1915 or Micrococcus_luteus_RIT305__.RAST.CDS.1703 or Micrococcus_luteus_RIT305__.RAST.CDS.949 | -
Phosphatidylglycerol synthase (n-C16:1) | CDP-1,2-dihexadec-9-enoylglycerol + Glycerol 3-phosphate → CMP + H+ + Phosphatidylglycerophosphate (dihexadec-9-enoyl, n-C16:1) | cytoplasm | 2.7.8.5 | Micrococcus_luteus_RIT305__.RAST.CDS.949 or Micrococcus_luteus_RIT305__.RAST.CDS.1915 or Micrococcus_luteus_RIT305__.RAST.CDS.1703 | -
Phosphatidylglycerol synthase (n-C18:1) | CDP-1,2-dioctadec-11-enoylglycerol + Glycerol 3-phosphate → CMP + H+ + Phosphatidylglycerophosphate (dioctadec-11-enoyl, n-C18:1) | cytoplasm | 2.7.8.5 | Micrococcus_luteus_RIT305__.RAST.CDS.949 or Micrococcus_luteus_RIT305__.RAST.CDS.1703 or Micrococcus_luteus_RIT305__.RAST.CDS.1915 | -
anteisopentadecanoyl-CDPdiacylglycerolsn-glycerol-3-phosphate 3-phosphatidyltransferase | CDP-1,2-dianteisopentadecanoylglycerol (12-methyl-tetradecanoyl, anteiso-C15) + Glycerol 3-phosphate → CMP + H+ + Phosphatidylglycerophosphate (12-methyl-tetradecanoyl, anteiso-C15) | cytoplasm | 2.7.8.5 | Micrococcus_luteus_RIT305__.RAST.CDS.949 or Micrococcus_luteus_RIT305__.RAST.CDS.1915 or Micrococcus_luteus_RIT305__.RAST.CDS.1703 | -
isotetradecanoyl-CDPdiacylglycerolsn-glycerol-3-phosphate 3-phosphatidyltransferase | CDP-1,2-diisotetradecanoylglycerol (12-methyl-tridecanoyl, iso-C14) + Glycerol 3-phosphate → CMP + H+ + Phosphatidylglycerophosphate (12-methyltridecanoyl, iso-C14) | cytoplasm | 2.7.8.5 | Micrococcus_luteus_RIT305__.RAST.CDS.949 or Micrococcus_luteus_RIT305__.RAST.CDS.1915 or Micrococcus_luteus_RIT305__.RAST.CDS.1703 | -
isopentadecanoyl-CDPdiacylglycerolsn-glycerol-3-phosphate 3-phosphatidyltransferase | CDP-1,2-diisopentadecanoylglycerol (13-methyl-tetradecanoyl, iso-C15) + Glycerol 3-phosphate → CMP + H+ + Phosphatidylglycerophosphate (13-methyltetradecanoyl, iso-C15) | cytoplasm | 2.7.8.5 | Micrococcus_luteus_RIT305__.RAST.CDS.1915 or Micrococcus_luteus_RIT305__.RAST.CDS.1703 or Micrococcus_luteus_RIT305__.RAST.CDS.949 | -
isohexadecanoyl-CDPdiacylglycerolsn-glycerol-3-phosphate 3-phosphatidyltransferase | CDP-1,2-diisohexadecanoylglycerol (14-methyl-pentadecanoyl, iso-C16) + Glycerol 3-phosphate → CMP + H+ + Phosphatidylglycerophosphate (14-methylpentadecanoyl, iso-C16) | cytoplasm | 2.7.8.5 | Micrococcus_luteus_RIT305__.RAST.CDS.1703 or Micrococcus_luteus_RIT305__.RAST.CDS.1915 or Micrococcus_luteus_RIT305__.RAST.CDS.949 | -
Phosphatidylserine syntase (n-C18:0) | CDP-1,2-dioctadecanoylglycerol + L-serine → CMP + H+ + phosphatidylserine (dioctadecanoyl, n-C18:0) | cytoplasm | 2.7.8.8 | - | -
Phosphatidylserine decarboxylase (n-C18:0) | H+ + phosphatidylserine (dioctadecanoyl, n-C18:0) → CO2 + phosphatidylethanolamine (dioctadecanoyl, n-C18:0) | cytoplasm | 4.1.1.65 | - | -
palmitoyl-1-acylglycerol-3-phosphate O-acyltransferase | 1-hexadecanoyl-sn-glycerol 3-phosphate + Palmitoyl-CoA (n-C16:0CoA) → CoA + 1,2-dihexadecanoyl-sn-glycerol 3-phosphate | cytoplasm | 2.3.1.51 | Micrococcus_luteus_RIT305__.RAST.CDS.654 or Micrococcus_luteus_RIT305__.RAST.CDS.1054 or Micrococcus_luteus_RIT305__.RAST.CDS.2142 | -
CDP-diacylglycerol synthetase (n-C16:0) | CTP + H+ + 1,2-dihexadecanoyl-sn-glycerol 3-phosphate → CDP-1,2-dihexadecanoylglycerol + Diphosphate | cytoplasm | 2.7.7.41 | Micrococcus_luteus_RIT305__.RAST.CDS.957 | -
isotetradecanoyl-1-acylglycerol-3-phosphate O-acyltransferase | 1-isotetradecanoyl-sn-glycerol 3-phosphate (12-methyl-tridecanoyl, iso-C14) + fa1coa,Iso-C14:0 CoA Isotetradecanoyl-CoA → CoA + H+ + 1,2-diisotetradecanoyl-sn-glycerol 3-phosphate (12-methyl-tridecanoyl, iso-C14) | cytoplasm | 2.3.1.51 | Micrococcus_luteus_RIT305__.RAST.CDS.654 or Micrococcus_luteus_RIT305__.RAST.CDS.1054 or Micrococcus_luteus_RIT305__.RAST.CDS.2142 | -
isotetradecanoyl-phosphatidate cytidylyltransferase | CTP + H+ + 1,2-diisotetradecanoyl-sn-glycerol 3-phosphate (12-methyl-tridecanoyl, iso-C14) → CDP-1,2-diisotetradecanoylglycerol (12-methyl-tridecanoyl, iso-C14) + Diphosphate | cytoplasm | 2.7.7.41 | Micrococcus_luteus_RIT305__.RAST.CDS.957 | -
isopentadecanoyl-1-acylglycerol-3-phosphate O-acyltransferase | 1-isopentadecanoyl-sn-glycerol 3-phosphate (13-methyl-tetradecanoyl, iso-C15) + fa3coa,Iso-C15:0 CoA Isopentadecanoyl-CoA → CoA + H+ + 1,2-diisopentadecanoyl-sn-glycerol 3-phosphate (13-methyl-tetradecanoyl, iso-C15) | cytoplasm | 2.3.1.51 | Micrococcus_luteus_RIT305__.RAST.CDS.654 or Micrococcus_luteus_RIT305__.RAST.CDS.1054 or Micrococcus_luteus_RIT305__.RAST.CDS.2142 | -
isopentadecanoyl-phosphatidate cytidylyltransferase | CTP + H+ + 1,2-diisopentadecanoyl-sn-glycerol 3-phosphate (13-methyl-tetradecanoyl, iso-C15) → CDP-1,2-diisopentadecanoylglycerol (13-methyl-tetradecanoyl, iso-C15) + Diphosphate | cytoplasm | 2.7.7.41 | Micrococcus_luteus_RIT305__.RAST.CDS.957 | -
isohexadecanoyl-1-acylglycerol-3-phosphate O-acyltransferase | 1-isohexadecanoyl-sn-glycerol 3-phosphate (14-methyl-pentadecanoyl, iso-C16) + fa6coa,Iso-C16:0 CoA Isohexadecanoyl-CoA → CoA + H+ + 1,2-diisohexadecanoyl-sn-glycerol 3-phosphate (14-methyl-pentadecanoyl, iso-C16) | cytoplasm | 2.3.1.51 | Micrococcus_luteus_RIT305__.RAST.CDS.2142 or Micrococcus_luteus_RIT305__.RAST.CDS.1054 or Micrococcus_luteus_RIT305__.RAST.CDS.654 | -
isohexadecanoyl-phosphatidate cytidylyltransferase | CTP + H+ + 1,2-diisohexadecanoyl-sn-glycerol 3-phosphate (14-methyl-pentadecanoyl, iso-C16) → CDP-1,2-diisohexadecanoylglycerol (14-methyl-pentadecanoyl, iso-C16) + Diphosphate | cytoplasm | 2.7.7.41 | Micrococcus_luteus_RIT305__.RAST.CDS.957 | -
anteisopentadecanoyl-1-acylglycerol-3-phosphate O-acyltransferase | 1-anteisopentadecanoyl-sn-glycerol 3-phosphate (12-methyl-tetradecanoyl, anteiso-C15) + fa4coa,Anteiso-C15:0 CoA Anteisopentadecanoyl-CoA → CoA + H+ + 1,2-dianteisopentadecanoyl-sn-glycerol 3-phosphate (12-methyl-tetradecanoyl, anteiso-C15) | cytoplasm | 2.3.1.51 | Micrococcus_luteus_RIT305__.RAST.CDS.1054 or Micrococcus_luteus_RIT305__.RAST.CDS.654 or Micrococcus_luteus_RIT305__.RAST.CDS.2142 | -
anteisopentadecanoyl-phosphatidate cytidylyltransferase | CTP + H+ + 1,2-dianteisopentadecanoyl-sn-glycerol 3-phosphate (12-methyl-tetradecanoyl, anteiso-C15) → CDP-1,2-dianteisopentadecanoylglycerol (12-methyl-tetradecanoyl, anteiso-C15) + Diphosphate | cytoplasm | 2.7.7.41 | Micrococcus_luteus_RIT305__.RAST.CDS.957 | -
CDP-diacylglycerol synthetase (n-C12:0) | CTP + H+ + 1,2-didodecanoyl-sn-glycerol 3-phosphate → CDP-1,2-didodecanoylglycerol + Diphosphate | cytoplasm | 2.7.7.41 | Micrococcus_luteus_RIT305__.RAST.CDS.957 | -
1-tetradecanoyl-sn-glycerol 3-phosphate O-acyltransferase (n-C14:0) | 1-tetradecanoyl-sn-glycerol 3-phosphate + Myristoyl-ACP (n-C14:0ACP) → acyl carrier protein + 1,2-ditetradecanoyl-sn-glycerol 3-phosphate | cytoplasm | 2.3.1.51 | Micrococcus_luteus_RIT305__.RAST.CDS.2142 or Micrococcus_luteus_RIT305__.RAST.CDS.654 or Micrococcus_luteus_RIT305__.RAST.CDS.1054 | -
1-tetradec-7-enoyl-sn-glycerol 3-phosphate O-acyltransferase (n-C14:1) | 1-tetradec-7-enoyl-sn-glycerol 3-phosphate + cis-tetradec-7-enoyl-[acyl-carrier protein] (n-C14:1) → acyl carrier protein + 1,2-ditetradec-7-enoyl-sn-glycerol 3-phosphate | cytoplasm | 2.3.1.51 | Micrococcus_luteus_RIT305__.RAST.CDS.1054 or Micrococcus_luteus_RIT305__.RAST.CDS.654 or Micrococcus_luteus_RIT305__.RAST.CDS.2142 | -
CDP-diacylglycerol synthetase (n-C14:1) | CTP + H+ + 1,2-ditetradec-7-enoyl-sn-glycerol 3-phosphate → CDP-1,2-ditetradec-7-enoylglycerol + Diphosphate | cytoplasm | 2.7.7.41 | Micrococcus_luteus_RIT305__.RAST.CDS.957 | -
1-hexadecanoyl-sn-glycerol 3-phosphate O-acyltransferase (n-C16:0) | 1-hexadecanoyl-sn-glycerol 3-phosphate + Palmitoyl-ACP (n-C16:0ACP) → acyl carrier protein + 1,2-dihexadecanoyl-sn-glycerol 3-phosphate | cytoplasm | 2.3.1.51 | Micrococcus_luteus_RIT305__.RAST.CDS.2142 or Micrococcus_luteus_RIT305__.RAST.CDS.1054 or Micrococcus_luteus_RIT305__.RAST.CDS.654 | -
1-hexadec-7-enoyl-sn-glycerol 3-phosphate O-acyltransferase (n-C16:1) | 1-hexadec-9-enoyl-sn-glycerol 3-phosphate + cis-hexadec-9-enoyl-[acyl-carrier protein] (n-C16:1) → acyl carrier protein + 1,2-dihexadec-9-enoyl-sn-glycerol 3-phosphate | cytoplasm | 2.3.1.51 | Micrococcus_luteus_RIT305__.RAST.CDS.2142 or Micrococcus_luteus_RIT305__.RAST.CDS.1054 or Micrococcus_luteus_RIT305__.RAST.CDS.654 | -
CDP-diacylglycerol synthetase (n-C16:1) | CTP + H+ + 1,2-dihexadec-9-enoyl-sn-glycerol 3-phosphate → CDP-1,2-dihexadec-9-enoylglycerol + Diphosphate | cytoplasm | 2.7.7.41 | Micrococcus_luteus_RIT305__.RAST.CDS.957 | -
1-octadec-7-enoyl-sn-glycerol 3-phosphate O-acyltransferase (n-C18:1) | 1-octadec-11-enoyl-sn-glycerol 3-phosphate + cis-octadec-11-enoyl-[acyl-carrier protein] (n-C18:1) → acyl carrier protein + 1,2-dioctadec-11-enoyl-sn-glycerol 3-phosphate | cytoplasm | 2.3.1.51 | Micrococcus_luteus_RIT305__.RAST.CDS.1054 or Micrococcus_luteus_RIT305__.RAST.CDS.654 or Micrococcus_luteus_RIT305__.RAST.CDS.2142 | -
CDP-diacylglycerol synthetase (n-C18:1) | CTP + H+ + 1,2-dioctadec-11-enoyl-sn-glycerol 3-phosphate → CDP-1,2-dioctadec-11-enoylglycerol + Diphosphate | cytoplasm | 2.7.7.41 | Micrococcus_luteus_RIT305__.RAST.CDS.957 | -
Glycerophosphodiester Phosphodiesterase (Glycerophosphocholine) | sn-Glycero-3-phosphocholine + H2O → Choline + Glycerol 3-phosphate + H+ | cytoplasm | 3.1.4.2, 3.1.4.46 | Micrococcus_luteus_RIT305__.RAST.CDS.91 or Micrococcus_luteus_RIT305__.RAST.CDS.58 or Micrococcus_luteus_RIT305__.RAST.CDS.1560 or Micrococcus_luteus_RIT305__.RAST.CDS.6 or Micrococcus_luteus_RIT305__.RAST.CDS.39 | -
Glycerophosphodiester phosphodiesterase (Glycerophosphoethanolamine) | sn-Glycero-3-phosphoethanolamine + H2O → Ethanolamine + Glycerol 3-phosphate + H+ | cytoplasm | 3.1.4.46 | Micrococcus_luteus_RIT305__.RAST.CDS.91 or Micrococcus_luteus_RIT305__.RAST.CDS.58 or Micrococcus_luteus_RIT305__.RAST.CDS.1560 or Micrococcus_luteus_RIT305__.RAST.CDS.39 or Micrococcus_luteus_RIT305__.RAST.CDS.6 | -
Glycerophosphodiester phosphodiesterase (Glycerophosphoglycerol) | Glycerophosphoglycerol + H2O → Glycerol 3-phosphate + Glycerol + H+ | cytoplasm | 3.1.4.46 | Micrococcus_luteus_RIT305__.RAST.CDS.1560 or Micrococcus_luteus_RIT305__.RAST.CDS.91 or Micrococcus_luteus_RIT305__.RAST.CDS.58 or Micrococcus_luteus_RIT305__.RAST.CDS.39 or Micrococcus_luteus_RIT305__.RAST.CDS.6 | -

Genes: Micrococcus_luteus_RIT305__.RAST.CDS.275, Micrococcus_luteus_RIT305__.RAST.CDS.1054, Micrococcus_luteus_RIT305__.RAST.CDS.654, Micrococcus_luteus_RIT305__.RAST.CDS.2142, Micrococcus_luteus_RIT305__.RAST.CDS.141, Micrococcus_luteus_RIT305__.RAST.CDS.2125, Micrococcus_luteus_RIT305__.RAST.CDS.957, Micrococcus_luteus_RIT305__.RAST.CDS.653, Micrococcus_luteus_RIT305__.RAST.CDS.2096, Micrococcus_luteus_RIT305__.RAST.CDS.91, Micrococcus_luteus_RIT305__.RAST.CDS.58, Micrococcus_luteus_RIT305__.RAST.CDS.1560, Micrococcus_luteus_RIT305__.RAST.CDS.6, Micrococcus_luteus_RIT305__.RAST.CDS.39, Micrococcus_luteus_RIT305__.RAST.CDS.949, Micrococcus_luteus_RIT305__.RAST.CDS.1915, Micrococcus_luteus_RIT305__.RAST.CDS.1703